Organism: Chara braunii
Source: MapMan bin assignment (PLAZA 5.0)

Carotenes (7):
CBR_g48125, CBR_g29276, CBR_g8999, CBR_g37129, CBR_g17600, CBR_g29340, CBR_g21041

Xanthophylls (6):
CBR_g3946, CBR_g2783, CBR_g4469, CBR_g41300, CBR_g21846, CBR_g38554

MapMan bin: Secondary metabolism > terpenoids > carotenoid biosynthesis
Identifier: 9.1.6
Parent bin: Secondary metabolism > terpenoids
Child terms with annotated genes: Secondary metabolism > terpenoids > carotenoid biosynthesis > carotenes (7); Secondary metabolism > terpenoids > carotenoid biosynthesis > xanthophylls (6)
